A KEGG organism pathway
Organism: Paracoccus aestuarii (Prokaryotes > Bacteria > Alphaproteobacteria > Paracoccus)
Genes are placed on KEGG's reference pathway by orthology. The organism may not use every step.

Reaction sequence 1:
Step 1: L-Aspartate => 4-Phospho-L-aspartate. ATP + L-Aspartate <=> ADP + 4-Phospho-L-aspartate (R00480, EC 2.7.2.4). Catalysed by aspartate kinase: JHW48_04305, JHW48_07475.
Step 2: 4-Phospho-L-aspartate => L-Aspartate 4-semialdehyde. L-Aspartate 4-semialdehyde + Orthophosphate + NADP+ <=> 4-Phospho-L-aspartate + NADPH + H+ (R02291, EC 1.2.1.11). Catalysed by aspartate-semialdehyde dehydrogenase: JHW48_00645.
Step 3: L-Aspartate 4-semialdehyde => (2S,4S)-4-Hydroxy-2,3,4,5-tetrahydrodipicolinate. L-Aspartate 4-semialdehyde + Pyruvate <=> (2S,4S)-4-Hydroxy-2,3,4,5-tetrahydrodipicolinate + H2O (R10147, EC 4.3.3.7). Catalysed by 4-hydroxy-tetrahydrodipicolinate synthase: JHW48_00705, JHW48_02230, JHW48_06490.
Step 4: (2S,4S)-4-Hydroxy-2,3,4,5-tetrahydrodipicolinate => 2,3,4,5-Tetrahydrodipicolinate. 2,3,4,5-Tetrahydrodipicolinate + NAD+ + H2O <=> (2S,4S)-4-Hydroxy-2,3,4,5-tetrahydrodipicolinate + NADH + H+ (R04198, EC 1.17.1.8). Catalysed by 4-hydroxy-tetrahydrodipicolinate reductase: JHW48_00590. Alternatively: 2,3,4,5-Tetrahydrodipicolinate + NADP+ + H2O <=> (2S,4S)-4-Hydroxy-2,3,4,5-tetrahydrodipicolinate + NADPH + H+ (R04199, EC 1.17.1.8). Catalysed by 4-hydroxy-tetrahydrodipicolinate reductase: JHW48_00590.
Step 5: 2,3,4,5-Tetrahydrodipicolinate => N-Succinyl-2-L-amino-6-oxoheptanedioate. Succinyl-CoA + 2,3,4,5-Tetrahydrodipicolinate + H2O <=> CoA + N-Succinyl-2-L-amino-6-oxoheptanedioate (R04365, EC 2.3.1.117). Catalysed by 2,3,4,5-tetrahydropyridine-2,6-dicarboxylate N-succinyltransferase: dapD (JHW48_00985).
Step 6: N-Succinyl-2-L-amino-6-oxoheptanedioate <=> N-Succinyl-LL-2,6-diaminoheptanedioate. N-Succinyl-LL-2,6-diaminoheptanedioate + 2-Oxoglutarate <=> N-Succinyl-2-L-amino-6-oxoheptanedioate + L-Glutamate (R04475, EC 2.6.1.17). Catalysed by acetylornithine/N-succinyldiaminopimelate aminotransferase: JHW48_02970.
Step 7: N-Succinyl-LL-2,6-diaminoheptanedioate => LL-2,6-Diaminoheptanedioate. N-Succinyl-LL-2,6-diaminoheptanedioate + H2O <=> Succinate + LL-2,6-Diaminoheptanedioate (R02734, EC 3.5.1.18). Catalysed by succinyl-diaminopimelate desuccinylase: dapE (JHW48_13600).
Step 8: LL-2,6-Diaminoheptanedioate <=> meso-2,6-Diaminoheptanedioate (R02735, EC 5.1.1.7). Catalysed by diaminopimelate epimerase: JHW48_02075.
Step 9: meso-2,6-Diaminoheptanedioate => L-Lysine. meso-2,6-Diaminoheptanedioate <=> L-Lysine + CO2 (R00451, EC 4.1.1.20). Catalysed by diaminopimelate decarboxylase: lysA (JHW48_13500).

Further reactions:
  N6-(L-1,3-Dicarboxypropyl)-L-lysine <=> L-Lysine. N6-(L-1,3-Dicarboxypropyl)-L-lysine + NAD+ + H2O <=> L-Lysine + 2-Oxoglutarate + NADH + H+ (R00715, EC 1.5.1.7). Catalysed by saccharopine dehydrogenase (NAD+, L-lysine forming): JHW48_01060.
  meso-2,6-Diaminoheptanedioate => UDP-N-acetylmuramoyl-L-alanyl-gamma-D-glutamyl-meso-2,6-diaminopimelate. ATP + UDP-N-acetylmuramoyl-L-alanyl-D-glutamate + meso-2,6-Diaminoheptanedioate <=> ADP + Orthophosphate + UDP-N-acetylmuramoyl-L-alanyl-gamma-D-glutamyl-meso-2,6-diaminopimelate (R02788, EC 6.3.2.13). Catalysed by UDP-N-acetylmuramoyl-L-alanyl-D-glutamate--2,6-diaminopimelate ligase: JHW48_12215.
  UDP-N-acetylmuramoyl-L-alanyl-gamma-D-glutamyl-meso-2,6-diaminopimelate => UDP-N-acetylmuramoyl-L-alanyl-D-glutamyl-6-carboxy-L-lysyl-D-alanyl-D-alanine. ATP + UDP-N-acetylmuramoyl-L-alanyl-gamma-D-glutamyl-meso-2,6-diaminopimelate + D-Alanyl-D-alanine <=> ADP + Orthophosphate + UDP-N-acetylmuramoyl-L-alanyl-D-glutamyl-6-carboxy-L-lysyl-D-alanyl-D-alanine (R04617, EC 6.3.2.10). Catalysed by UDP-N-acetylmuramoyl-tripeptide--D-alanyl-D-alanine ligase: murF (JHW48_12210).
  L-Homoserine <=> L-Aspartate 4-semialdehyde. L-Homoserine + NAD+ <=> L-Aspartate 4-semialdehyde + NADH + H+ (R01773, EC 1.1.1.3). Catalysed by homoserine dehydrogenase: JHW48_08405.
  L-Homoserine <=> L-Aspartate 4-semialdehyde. L-Homoserine + NADP+ <=> L-Aspartate 4-semialdehyde + NADPH + H+ (R01775, EC 1.1.1.3). Catalysed by homoserine dehydrogenase: JHW48_08405.

Name of this pathway: Lysine biosynthesis - Paracoccus aestuarii
KEGG pathway paex00300
Class: Metabolism > Amino acid metabolism

Modules complete in this genome:
  Lysine biosynthesis, succinyl-DAP pathway, aspartate => lysine (M00016)
